# Arginine and proline metabolism - Vagococcus coleopterorum
KEGG pathway vah00330
Organism: Vagococcus coleopterorum (Prokaryotes > Bacteria > Bacilli > Vagococcus)
Genes are placed on KEGG's reference pathway by orthology. The organism may not use every step.
Only part of this genome's gene assignments is listed here.
Class: Metabolism > Amino acid metabolism

Reactions
* N4-Acetylaminobutanal => 4-Acetamidobutanoate. N4-Acetylaminobutanal + NAD+ + H2O <=> 4-Acetamidobutanoate + NADH + H+ (R05050, EC 1.2.1.3). Catalysed by aldehyde dehydrogenase (NAD+): G7081_02965.
* (S)-1-Pyrroline-5-carboxylate <=> L-Proline. L-Proline + NADP+ <=> (S)-1-Pyrroline-5-carboxylate + NADPH + H+ (R01251, EC 1.5.1.2). Catalysed by pyrroline-5-carboxylate reductase: proC (G7081_00590).
* (S)-1-Pyrroline-5-carboxylate <=> L-Proline. L-Proline + NAD+ <=> (S)-1-Pyrroline-5-carboxylate + NADH + H+ (R01248, EC 1.5.1.2). Catalysed by pyrroline-5-carboxylate reductase: proC.
* 4-Aminobutyraldehyde => 4-Aminobutanoate. 4-Aminobutyraldehyde + NADP+ + H2O <=> 4-Aminobutanoate + NADPH + H+ (R01986, EC 1.2.1.3). Catalysed by aldehyde dehydrogenase (NAD+): G7081_02965.
* 4-Aminobutyraldehyde => 4-Aminobutanoate. 4-Aminobutyraldehyde + NAD+ + H2O <=> 4-Aminobutanoate + NADH + H+ (R02549, EC 1.2.1.3). Catalysed by aldehyde dehydrogenase (NAD+): G7081_02965.
* Putrescine => N-Acetylputrescine. Acetyl-CoA + Putrescine <=> CoA + N-Acetylputrescine (R01154, EC 2.3.1.57). Catalysed by diamine N-acetyltransferase: G7081_02435.
* L-1-Pyrroline-3-hydroxy-5-carboxylate => Hydroxyproline. Hydroxyproline + NAD+ <=> L-1-Pyrroline-3-hydroxy-5-carboxylate + NADH + H+ (R03291, EC 1.5.1.2). Catalysed by pyrroline-5-carboxylate reductase: proC.
* L-1-Pyrroline-3-hydroxy-5-carboxylate => Hydroxyproline. Hydroxyproline + NADP+ <=> L-1-Pyrroline-3-hydroxy-5-carboxylate + NADPH + H+ (R03293, EC 1.5.1.2). Catalysed by pyrroline-5-carboxylate reductase: proC.
* Peptide => L-Proline. Peptide + H2O <=> L-Proline + Peptide (R00135, EC 3.4.11.5). Catalysed by proline iminopeptidase: G7081_00895, G7081_03480.
